Propanoyl-CoA degradation in Lepidothrix coronata

Class: Metabolic intermediate metabolism. Proteins placed by automatic annotation (unreviewed entries).

Sub-pathway: succinyl-CoA from propanoyl-CoA
Step 1 of 3: propionyl-CoA carboxylase (EC 6.4.1.3). Genes: PCCA (A0A6J0HEM4)
  propanoyl-CoA + hydrogencarbonate + ATP = (S)-methylmalonyl-CoA + ADP + phosphate + H(+) [RHEA:23720]
  butanoyl-CoA + hydrogencarbonate + ATP = (2S)-ethylmalonyl-CoA + ADP + phosphate + H(+) [RHEA:59520]
